Fatty Acid Oxidation (Palmitate) (SMP0510586)

Organism: Escherichia coli SE15
Category: Metabolite Pathway / Metabolic
Propagated by homology from SMP0001039

Summary
Fatty acid oxidation is also known as beta-oxidation. Fatty acids are an important energy source because they are anhydrous and can be reduced. Fatty acids are good sources of energy as they yield more energy than carbohydrates. The fatty acid oxidation pathway degrades fatty acids into acetyl-CoA under anaerobic and aerobic conditions. Enzymes of this pathway can process short and long chain fatty acids. The first step in the pathway is the conversion of acyl-CoA to enoyl-CoA. The pathway continues in a cycle, each turn removing two carbon atoms from the input acyl-CoA to produce acetyl-CoA. Each turn also produces NADH.

Genes in the diagram
paaF, fadK, fadI, fadA, fadJ, fadB

Compounds and other labels in the diagram
(2E)-Hexadecenoyl-CoA; 3-Hydroxyhexadecanoyl-CoA; 3-Oxohexadecanoyl-CoA; Acetyl-CoA; Adenosine monophosphate; Adenosine triphosphate; an oxidized electron-transfer flavoprotein ; Coenzyme A; Fatty acid; Hydrogen Ion; NAD; NADH; Palmitic acid; Reduced electron-transfer flavoprotein; Tetradecanoyl-CoA ; Water

References
PMID 9748275, PMID 9097039, PMID 9278503, PMID 16738553, PMID 9205837, PMID 2191949, PMID 2204034, PMID 1699931, PMID 19165319